Organism: Aphis craccivora. Proteins placed by automatic annotation (unreviewed entries).

Sub-pathway: CTP from cytidine
Step 1 of 3: uridine/cytidine kinase (EC 2.7.1.48). Genes: FWK35_00022248 (A0A6G0YJV6)
  uridine + ATP = UMP + ADP + H(+) [RHEA:16825]
  cytidine + ATP = CMP + ADP + H(+) [RHEA:24674]
Step 1 of 3: uridine/cytidine kinase (EC 2.7.1.48). Genes: FWK35_00000016 (A0A6G0ZLX9)
  cytidine + ATP = CMP + ADP + H(+) [RHEA:24674]
  uridine + ATP = UMP + ADP + H(+) [RHEA:16825]

Pathway: CTP biosynthesis via salvage pathway (pyrimidine metabolism) in Aphis craccivora.
